N(7)-methylguanine-tRNA biosynthesis in Thiomicrospira cyclica ALM1

Class: tRNA modification. Proteins placed by automatic annotation (unreviewed entries).

Member: tRNA (guanine(46)-N(7))-methyltransferase (EC 2.1.1.33). Genes: trmB (Thicy_1585, F6DB10)
  guanosine(46) in tRNA + S-adenosyl-L-methionine = N(7)-methylguanosine(46) in tRNA + S-adenosyl-L-homocysteine [RHEA:42708]
